Trehalose biosynthesis in Kumtagia ephedrae

Class: Glycan biosynthesis. Proteins placed by automatic annotation (unreviewed entries).

Member: trehalose-phosphatase (EC 3.1.3.12). Genes: otsB (C7I84_19535, A0A2P7S2N5)
  alpha,alpha-trehalose 6-phosphate + H2O = alpha,alpha-trehalose + phosphate [RHEA:23420]
